Amino acid metabolism > biosynthesis > aspartate family > aspartate-derived amino acids > methionine > transsulfuration pathway > cystathionine gamma-synthase
Brachypodium distachyon, MapMan bin assignment (PLAZA 5.0)

Identifier: 4.1.2.2.6.1.1
Parent bin: Amino acid metabolism > biosynthesis > aspartate family > aspartate-derived amino acids > methionine > transsulfuration pathway

Genes assigned to this bin (2):
- LOC100837599 (cystathionine gamma-synthase 1, chloroplastic)
- LOC100842309 (probable cystathionine gamma-synthase 2)
